Protein homeostasis > ubiquitin-proteasome system > ubiquitin-fold protein conjugation > Cullin-based ubiquitylation complexes > CUL3-BTB E3 ubiquitin ligase complexes > BTB/POZ substrate adaptor activities > substrate adaptor (NCL/NCH)
Carica papaya, MapMan bin assignment (PLAZA 5.0)

Identifier: 19.2.2.8.2.2.9
Parent bin: Protein homeostasis > ubiquitin-proteasome system > ubiquitin-fold protein conjugation > Cullin-based ubiquitylation complexes > CUL3-BTB E3 ubiquitin ligase complexes > BTB/POZ substrate adaptor activities

Genes assigned to this bin (1):
- Cpa.g.sc6.45
